Organism: Pelotomaculum propionicicum. Proteins placed by automatic annotation (unreviewed entries).

Sub-pathway: spermidine from putrescine
Step 1 of 1: spermidine synthase (EC 2.5.1.16). Genes: speE_1 (Pmgp_03417, A0A4Y7RJA7)
  S-adenosyl 3-(methylsulfanyl)propylamine + putrescine = S-methyl-5'-thioadenosine + spermidine + H(+) [RHEA:12721]

Pathway: spermidine biosynthesis (amine and polyamine biosynthesis) in Pelotomaculum propionicicum.
